Glycogen biosynthesis in Skermanella stibiiresistens SB22

Class: Glycan biosynthesis. Proteins placed by automatic annotation (unreviewed entries).

Member: glucose-1-phosphate adenylyltransferase (EC 2.7.7.27). Genes: glgC (N825_17210, W9GYP5), glgC (N825_00365, W9H8P4)
  alpha-D-glucose 1-phosphate + ATP + H(+) = ADP-alpha-D-glucose + diphosphate [RHEA:12120]
Member: starch synthase (EC 2.4.1.21). Genes: glgA (N825_00370, W9H850)
  [(1->4)-alpha-D-glucosyl](n) + ADP-alpha-D-glucose = [(1->4)-alpha-D-glucosyl](n+1) + ADP + H(+) [RHEA:18189]
Other members. Genes: glgB (N825_10425, W9GY81)
